Cell cycle organisation > mitosis and meiosis > meiotic recombination > meiotic crossover > class I interference-sensitive crossover pathway > MSH4-MSH5 Holliday junction stabilizing heterodimer
Triticum turgidum, MapMan bin assignment (PLAZA 5.0)

Identifier: 13.3.5.5.1.2
Parent bin: Cell cycle organisation > mitosis and meiosis > meiotic recombination > meiotic crossover > class I interference-sensitive crossover pathway
Child terms with annotated genes: Cell cycle organisation > mitosis and meiosis > meiotic recombination > meiotic crossover > class I interference-sensitive crossover pathway > MSH4-MSH5 Holliday junction stabilizing heterodimer > component MSH4 (2); Cell cycle organisation > mitosis and meiosis > meiotic recombination > meiotic crossover > class I interference-sensitive crossover pathway > MSH4-MSH5 Holliday junction stabilizing heterodimer > component MSH5 (2)

Cell cycle organisation > mitosis and meiosis > meiotic recombination > meiotic crossover > class I interference-sensitive crossover pathway > MSH4-MSH5 Holliday junction stabilizing heterodimer > component MSH4 (2):
TRITD2Av1G056320, TRITD2Bv1G067270

Cell cycle organisation > mitosis and meiosis > meiotic recombination > meiotic crossover > class I interference-sensitive crossover pathway > MSH4-MSH5 Holliday junction stabilizing heterodimer > component MSH5 (2):
TRITD1Av1G188720, TRITD1Bv1G177460
